L-methionine biosynthesis via salvage pathway in Thermomonas brevis

Class: Amino-acid biosynthesis. Proteins placed by automatic annotation (unreviewed entries).

Sub-pathway: L-methionine from S-methyl-5-thio-alpha-D-ribose 1-phosphate
Step 1 of 6: S-methyl-5-thioribose-1-phosphate isomerase (EC 5.3.1.23). Genes: mtnA (H9L17_01585, A0A7G9QU69)
  5-(methylsulfanyl)-alpha-D-ribose 1-phosphate = 5-(methylsulfanyl)-D-ribulose 1-phosphate [RHEA:19989]
  5-deoxy-alpha-D-ribose 1-phosphate = 5-deoxy-D-ribulose 1-phosphate [RHEA:61296]
Step 2 of 6: methylthioribulose 1-phosphate dehydratase (EC 4.2.1.109). Genes: mtnB (H9L17_14765, A0A7G9QST0)
  5-(methylsulfanyl)-D-ribulose 1-phosphate = 5-methylsulfanyl-2,3-dioxopentyl phosphate + H2O [RHEA:15549]
Step 3 of 6: acireductone synthase (EC 3.1.3.77). Genes: mtnC (H9L17_14755, A0A7G9QSS8)
  5-methylsulfanyl-2,3-dioxopentyl phosphate + H2O = 1,2-dihydroxy-5-(methylsulfanyl)pent-1-en-3-one + phosphate [RHEA:21700]
Step 5 of 6: acireductone dioxygenase (Ni(2+)-requiring) (EC 1.13.11.53); acireductone dioxygenase (Fe(2+)-requiring) (EC 1.13.11.54). Genes: mtnD (H9L17_14760, A0A7G9QSS9)
  1,2-dihydroxy-5-(methylsulfanyl)pent-1-en-3-one + O2 = 3-(methylsulfanyl)propanoate + CO + formate + 2 H(+) [RHEA:14161]
  1,2-dihydroxy-5-(methylsulfanyl)pent-1-en-3-one + O2 = 4-methylsulfanyl-2-oxobutanoate + formate + 2 H(+) [RHEA:24504]
